Pyridoxine 5'-phosphate biosynthesis in Congregibacter litoralis KT71

Class: Cofactor biosynthesis. Proteins placed by automatic annotation (unreviewed entries).

Sub-pathway: pyridoxine 5'-phosphate from D-erythrose 4-phosphate
Step 3 of 5: phosphoserine transaminase (EC 2.6.1.52). Genes: serC (KT71_10814, A4AAR4)
  4-(phosphooxy)-L-threonine + 2-oxoglutarate = (R)-3-hydroxy-2-oxo-4-phosphooxybutanoate + L-glutamate [RHEA:16573]
  O-phospho-L-serine + 2-oxoglutarate = 3-phosphooxypyruvate + L-glutamate [RHEA:14329]
Step 4 of 5: 4-hydroxythreonine-4-phosphate dehydrogenase (EC 1.1.1.262). Genes: pdxA (KT71_02192, A4A6V0)
  4-(phosphooxy)-L-threonine + NAD(+) = 3-amino-2-oxopropyl phosphate + CO2 + NADH [RHEA:32275]
Step 5 of 5: pyridoxine 5'-phosphate synthase (EC 2.6.99.2). Genes: pdxJ (KT71_10744, A4AAQ0)
  3-amino-2-oxopropyl phosphate + 1-deoxy-D-xylulose 5-phosphate = pyridoxine 5'-phosphate + phosphate + 2 H2O + H(+) [RHEA:15265]
